One subsystem of AGORA2 Lactonifactor longoviformis DSM 17459, a genome-scale metabolic model of Lactonifactor longoviformis DSM 17459, version 2.01: 59 reactions and 29 genes.
Reactions are grouped by the subsystem they have in other AGORA2 strains.

1. CDP-glycerol polyglycerophosphate glycerophosphotransferase
   N-Acetyl-beta-D-mannosaminyl-1,4-N-acetyl-D- glucosaminyldiphosphoundecaprenol + 45 CDPglycerol <=> 45 CMP + 45 proton + Prenol-45n teichoic acid  (cytoplasm)
   Genes: unknown gene and BUA56_RS16415
   MetaNetX MNXR28650

2. D-alanine-polyphosphoribitol ligase
   45 D-alanine + 45 ATP + Prenol-45n teichoic acid => 45 AMP + 45 Water + 45 Diphosphate + Prenol-45n teichoic acid-alanine substituted  (cytoplasm)
   Genes: BUA56_RS00620 and BUA56_RS00605 and BUA56_RS00610 and BUA56_RS00615
   MetaNetX MNXR28649

3. Teichoic acid D-alanine substituted export
   Peptidoglycan polymer (n-1 subunits) + Prenol-45n teichoic acid-alanine substituted <=> glycerol teichoic acid (n=45), linked, D-ala substituted + Undecaprenyl phosphate  (cytoplasm)
   Genes: BUA56_RS16340 and BUA56_RS16335
   MetaNetX MNXR28654

4. UDP-N-acetylglucosamine:undecaprenylphosphate N-acetylglucosamine -1-phosphate transferase, EC 2.7.8.33
   UDP-N-acetyl-alpha-D-glucosamine(2-) + Undecaprenyl phosphate => UMP + Undecaprenyl diphospho N-acetyl-glucosamine  (cytoplasm)
   MetaNetX MNXR81467

5. Minor teichoic acid synthesis (n=30)
   Water + 30 UDP-N-acetyl-D-galactosamine(2-) + 30 UDPglucose <=> minor teichoic acid (acetylgalactosamine glucose phosphate, n=30) + 30 UDP + 30 UMP  (cytoplasm)
   MetaNetX MNXR84311

6. phospho-N-acetylmuramoyl-pentapeptide-transferase (gamma-glutamate), EC 2.7.8.13
   UDP-N-acetylmuramoyl-L-alanyl-gamma-D-glutamyl-L-lysyl-D-alanyl-D-alanine + Undecaprenyl phosphate => Undecaprenyl-diphospho-N-acetylmuramoyl-L-alanyl-gamma-D-glutamyl-L-lysyl-D-alanyl-D-alanine + UMP  (cytoplasm)
   Genes: BUA56_RS00740 or BUA56_RS21025
   MetaNetX MNXR55822

7. UDP-N-acetylglucosamine-N-acetylmuramyl-(pentapeptide)pyrophosphoryl-undecaprenol N-acetylglucosamine transferase, EC 2.4.1.227
   Undecaprenyl-diphospho-N-acetylmuramoyl-L-alanyl-gamma-D-glutamyl-L-lysyl-D-alanyl-D-alanine + UDP-N-acetyl-alpha-D-glucosamine(2-) => proton + Undecaprenyl-diphospho-N-acetylmuramoyl-(N-acetylglucosamine)-L-alanyl-gamma-D-glutamyl-L-lysyl-D-alanyl-D-alanine + UDP  (cytoplasm)
   Genes: BUA56_RS08175
   MetaNetX MNXR55984

8. glutamine synthetase (uaaGgla), EC 6.3.1.2
   ATP + Ammonium + Undecaprenyl-diphospho-N-acetylmuramoyl-(N-acetylglucosamine)-L-alanyl-gamma-D-glutamyl-L-lysyl-D-alanyl-D-alanine => ADP + proton + hydrogenphosphate + Undecaprenyl-diphospho-N-acetylmuramoyl-(N-acetylglucosamine)-L-alanyl-D-isoglutaminyl-L-lysyl-D-alanyl-D-alanine  (cytoplasm)
   Genes: BUA56_RS10900
   MetaNetX MNXR83020

9. phospho-N-acetylmuramoyl-pentapeptide-transferase (meso-2,6-diaminopimelate), EC 2.7.8.13
   Undecaprenyl phosphate + UDP-N-acetylmuramoyl-L-alanyl-D-glutamyl-meso-2,6-diaminopimeloyl-D-alanyl-D-alanine => Undecaprenyl-diphospho-N-acetylmuramoyl-L-alanyl-D-glutamyl-meso-2,6-diaminopimeloyl-D-alanyl-D-alanine + UMP  (cytoplasm)
   Genes: BUA56_RS21025 or BUA56_RS00740
   MetaNetX MNXR4101

10. UDP-N-acetylglucosamine-N-acetylmuramyl-(pentapeptide)pyrophosphoryl-undecaprenol N-acetylglucosamine transferase, EC 2.4.1.227
   UDP-N-acetyl-alpha-D-glucosamine(2-) + Undecaprenyl-diphospho-N-acetylmuramoyl-L-alanyl-D-glutamyl-meso-2,6-diaminopimeloyl-D-alanyl-D-alanine => proton + Undecaprenyl-diphospho-N-acetylmuramoyl-(N-acetylglucosamine)-L-ala-D-glu-meso-2,6-diaminopimeloyl-D-ala-D-ala + UDP  (cytoplasm)
   Genes: BUA56_RS08175
   MetaNetX MNXR55985

11. glutamine synthetase (uaagmda), EC 6.3.1.2
   ATP + Ammonium + Undecaprenyl-diphospho-N-acetylmuramoyl-(N-acetylglucosamine)-L-ala-D-glu-meso-2,6-diaminopimeloyl-D-ala-D-ala => ADP + proton + hydrogenphosphate + Undecaprenyl-diphospho-N-acetylmuramoyl-(N-acetylglucosamine)-L-alanyl-D-glutaminyl-meso-2,6-diaminopimeloyl-D-alanyl-D-alanine  (cytoplasm)
   Genes: BUA56_RS10900
   MetaNetX MNXR83021

12. Peptidoglycan subunit synthesis
   Peptidoglycan polymer (n-1 subunits) + proton + Undecaprenyl-diphospho-N-acetylmuramoyl-(N-acetylglucosamine)-L-ala-D-glu-meso-2,6-diaminopimeloyl-D-ala-D-ala => Peptidoglycan polymer (n subunits) + Carbon dioxide + Undecaprenyl diphosphate  (cytoplasm)
   Genes: BUA56_RS20845 or BUA56_RS17525
   MetaNetX MNXR67415

13. undecaprenyl-diphosphatase, EC 3.6.1.27
   Water + Undecaprenyl diphosphate => proton + hydrogenphosphate + Undecaprenyl phosphate  (cytoplasm)
   Genes: BUA56_RS00920 or BUA56_RS13855
   MetaNetX MNXR55989

14. Teichoic acid glucose substituted export
   Peptidoglycan polymer (n-1 subunits) + Prenol-45n teichoic acid-glucose substituted <=> glycerol teichoic acid (n=45), linked, glucose substituted + Undecaprenyl phosphate  (cytoplasm)
   Genes: BUA56_RS16340 and BUA56_RS16335
   MetaNetX MNXR28653

15. Teichoic acid unsubstituted export
   Peptidoglycan polymer (n-1 subunits) + Prenol-45n teichoic acid <=> glycerol teichoic acid (n=45), linked, unsubstituted + Undecaprenyl phosphate  (cytoplasm)
   Genes: BUA56_RS16340 and BUA56_RS16335
   MetaNetX MNXR28652

16. Polyglycerol-phosphate alpha-glucosyltransferase
   Prenol-45n teichoic acid + 45 UDPglucose <=> 45 proton + Prenol-45n teichoic acid-glucose substituted + 45 UDP  (cytoplasm)
   MetaNetX MNXR80491

17. Ethanolamine ammonia-lyase, EC 4.3.1.7
   Ethanolamine => Acetaldehyde + Ammonium  (cytoplasm)
   Genes: BUA56_RS05880 or BUA56_RS05875
   Rhea 15316; KEGG R00749; MetaNetX MNXR97968

18. glucosamine-1-phosphate N-acetyltransferase, EC 2.3.1.157
   Acetyl-CoA + D-Glucosamine 1-phosphate => N-Acetyl-D-glucosamine 1-phosphate + Coenzyme A + proton  (cytoplasm)
   Genes: BUA56_RS14560 and unknown gene
   MetaNetX MNXR2417

19. glutamine synthetase (uaaAgld), EC 6.3.1.2
   ATP + Ammonium + Undecaprenyl-diphospho-N-acetylmuramoyl-(N-acetylglucosamine)-L-alanyl-D-glutamyl-L-lysyl-D-alanyl-D-alanine => ADP + proton + hydrogenphosphate + Undecaprenyl-diphospho-N-acetylmuramoyl-(N-acetylglucosamine)-L-alanyl-D-glutaminyl-L-lysyl-D-alanyl-D-alanine  (cytoplasm)
   Genes: BUA56_RS10900
   MetaNetX MNXR83019

20. Hexadecanoyl(palmitoyl)-glycerol-3-phosphate O-acyltransferase
   Glycerol 3-phosphate + fa6coa,Iso-C16:0 CoA Isohexadecanoyl-CoA <=> 1-hexadecanoyl-sn-glycerol 3-phosphate + Coenzyme A  (cytoplasm)
   Genes: BUA56_RS14450 and BUA56_RS12340
   MetaNetX MNXR80496

21. isoheptadecanoyl-UDP-glucosyltransferase (monoglucosyl)
   1,2-Diisoheptadecanoyl-sn-glycerol + UDPglucose <=> proton + Monoglucosyl-1,2 diisoheptadecanoylglycerol + UDP  (cytoplasm)
   MetaNetX MNXR80528

22. isoheptadecanoyl-UDP-glucosyltransferase (diglucosyl)
   Monoglucosyl-1,2 diisoheptadecanoylglycerol + UDPglucose <=> Diglucosyl-1,2 diisoheptadecanoylglycerol + proton + UDP  (cytoplasm)
   MetaNetX MNXR80519

23. isoheptadecanoyl-lipoteichoic acid synthesis (n=24), linked, unsubstituted, EC 2.7.8.12
   24 CDPglycerol + Diglucosyl-1,2 diisoheptadecanoylglycerol <=> 24 CMP + 24 proton + Isoheptadecanoyllipoteichoic acid (n=24), linked, unsubstituted  (cytoplasm)
   Genes: BUA56_RS16415
   MetaNetX MNXR28749

24. Isoheptadecanoyl-lipoteichoic acid synthesis n=24 linked glucose substituted
   Isoheptadecanoyllipoteichoic acid (n=24), linked, unsubstituted + 24 UDPglucose <=> 24 proton + Isoheptadecanoyllipoteichoic acid (n=24), linked, glucose substituted + 24 UDP  (cytoplasm)
   MetaNetX MNXR80537

25. Isoheptadecanoyl-lipoteichoic acid synthesis n=24 unlinked D-alanine substituted
   24 D-alanine + 24 ATP + Isoheptadecanoyllipoteichoic acid (n=24), linked, unsubstituted => 24 AMP + 24 Water + Isoheptadecanoyllipoteichoic acid (n=24), linked, D-alanine substituted + 24 Diphosphate  (cytoplasm)
   Genes: BUA56_RS00605
   MetaNetX MNXR28776

26. isoheptadecanoyl-lipoteichoic acid synthesis (n=24), linked, N-acetylglucosamine substituted, EC 2.7.8.-
   Isoheptadecanoyllipoteichoic acid (n=24), linked, unsubstituted + 24 UDP-N-acetyl-alpha-D-glucosamine(2-) <=> 24 proton + Isoheptadecanoyllipoteichoic acid (n=24), linked, N-acetyl-D-glucosamine + 24 UDP  (cytoplasm)
   MetaNetX MNXR67457

27. phosphoglucosamine mutase, EC 5.4.2.10
   D-Glucosamine 1-phosphate <=> D-Glucosamine 6-phosphate  (cytoplasm)
   Genes: BUA56_RS11105 or BUA56_RS16800
   MetaNetX MNXR4183

28. Stearoyl-glycerol-3-phosphate O-acyltransferase
   Glycerol 3-phosphate + Stearoyl-CoA (n-C18:0CoA) => 1-octadecanoyl-sn-glycerol 3-phosphate + Coenzyme A  (cytoplasm)
   Genes: BUA56_RS12340 and BUA56_RS14450
   MetaNetX MNXR92341

29. Stearoyl-UDP-glucosyltransferase monoglucosyl
   1,2-Diacyl-sn-glycerol (dioctadecanoyl, n-C18:0) + UDPglucose => proton + Monoglucosyl-1,2 distearoylglycerol + UDP  (cytoplasm)
   MetaNetX MNXR94335

30. Stearoyl-UDP-glucosyltransferase diglucosyl
   Monoglucosyl-1,2 distearoylglycerol + UDPglucose => Diglucosyl-1,2 distearoylglycerol + proton + UDP  (cytoplasm)
   MetaNetX MNXR80518

31. stearoyl-lipoteichoic acid synthesis (n=24), linked, unsubstituted, EC 2.7.8.12
   24 CDPglycerol + Diglucosyl-1,2 distearoylglycerol <=> 24 CMP + 24 proton + Stearoyllipoteichoic acid (n=24), linked, unsubstituted  (cytoplasm)
   Genes: BUA56_RS16415
   MetaNetX MNXR28748

32. Stearoyl-lipoteichoic acsd synthesis n=24 linked glucose substituted
   Stearoyllipoteichoic acid (n=24), linked, unsubstituted + 24 UDPglucose <=> 24 proton + Stearoyllipoteichoic acid (n=24), linked, glucose substituted + 24 UDP  (cytoplasm)
   MetaNetX MNXR80536

33. Stearoyl-lipoteichoic acid synthesis n=24 unlinked D-alanine substituted
   24 D-alanine + 24 ATP + Stearoyllipoteichoic acid (n=24), linked, unsubstituted => 24 AMP + 24 Water + 24 Diphosphate + Stearoyllipoteichoic acid (n=24), linked, D-alanine substituted  (cytoplasm)
   Genes: BUA56_RS00605
   MetaNetX MNXR28775

34. stearoyl-lipoteichoic acid synthesis (n=24), linked, N-acetylglucosamine substituted, EC 2.7.8.-
   Stearoyllipoteichoic acid (n=24), linked, unsubstituted + 24 UDP-N-acetyl-alpha-D-glucosamine(2-) <=> 24 proton + Stearoyllipoteichoic acid (n=24), linked, N-acetyl-D-glucosamine + 24 UDP  (cytoplasm)
   MetaNetX MNXR67456

35. Tetradecanoyl-CoA(myristoyl)-glycerol-3-phosphate O-acyltransferase
   Glycerol 3-phosphate + Tetradecanoyl-CoA (n-C14:0CoA) <=> 1-tetradecanoyl-sn-glycerol 3-phosphate + Coenzyme A  (cytoplasm)
   Genes: BUA56_RS14450 and BUA56_RS12340
   MetaNetX MNXR28660

36. DTDP-4-Dehydrorhamnose 3, 5-Epimerase, EC 5.1.3.13
   dTDP-4-dehydro-6-deoxy-alpha-D-glucose(2-) => dTDP-4-dehydro-6-deoxy-L-mannose(2-)  (cytoplasm)
   Genes: BUA56_RS16345
   MetaNetX MNXR74752

37. myristoyl-lipoteichoic acid synthesis (n=24), linked, unsubstituted, EC 2.7.8.12
   24 CDPglycerol + Diglucosyl-1,2 dimyristoylglycerol <=> 24 CMP + 24 proton + Myristoyllipoteichoic acid (n=24), linked, unsubstituted  (cytoplasm)
   Genes: BUA56_RS16415
   MetaNetX MNXR28747

38. Myristoyl-lipoteichoic acid synthesis n=24 unlinked D-alanine substituted
   24 D-alanine + 24 ATP + Myristoyllipoteichoic acid (n=24), linked, unsubstituted => 24 AMP + 24 Water + Myristoyllipoteichoic acid (n=24), linked, D-alanine substituted + 24 Diphosphate  (cytoplasm)
   Genes: BUA56_RS00605
   MetaNetX MNXR94336

39. palmitoyl-lipoteichoic acid synthesis (n=24), linked, unsubstituted, EC 2.7.8.12
   24 CDPglycerol + Diglucosyl-1,2 dipalmitoylglycerol <=> 24 CMP + 24 proton + Palmitoyllipoteichoic acid (n=24), linked, unsubstituted  (cytoplasm)
   Genes: BUA56_RS16415
   MetaNetX MNXR28746

40. Palmitoyl-lipoteichoic acid synthesis n=24 unlinked D-alanine substituted
   24 D-alanine + 24 ATP + Palmitoyllipoteichoic acid (n=24), linked, unsubstituted => 24 AMP + 24 Water + Palmitoyllipoteichoic acid (n=24), linked, D-alanine substituted + 24 Diphosphate  (cytoplasm)
   Genes: BUA56_RS00605
   MetaNetX MNXR28773

41. anteisopentadecanoyl-lipoteichoic acid synthesis (n=24), linked, unsubstituted, EC 2.7.8.12
   24 CDPglycerol + Diglucosyl-1,2 dianteisopentadecanoylglycerol <=> Anteisopentadecanoyllipoteichoic acid (n=24), linked, unsubstituted + 24 CMP + 24 proton  (cytoplasm)
   Genes: BUA56_RS16415
   MetaNetX MNXR28753

42. Anteisopentadecanoyl-lipoteichoic acid synthesis n=24 unlinked D-alanine substituted
   Anteisopentadecanoyllipoteichoic acid (n=24), linked, unsubstituted + 24 D-alanine + 24 ATP => Anteisopentadecanoyllipoteichoic acid (n=24), linked, D-alanine substituted + 24 AMP + 24 Water + 24 Diphosphate  (cytoplasm)
   Genes: BUA56_RS00605
   MetaNetX MNXR80543

43. anteisoheptadecanoyl-lipoteichoic acid synthesis (n=24), linked, unsubstituted, EC 2.7.8.12
   24 CDPglycerol + Diglucosyl-1,2 dianteisoheptadecanoylglycerol <=> Anteisoheptadecanoyllipoteichoic acid (n=24), linked, unsubstituted + 24 CMP + 24 proton  (cytoplasm)
   Genes: BUA56_RS16415
   MetaNetX MNXR28750

44. Anteisoheptadecanoyl-lipoteichoic acid synthesis n=24 linked glucose substituted
   Anteisoheptadecanoyllipoteichoic acid (n=24), linked, unsubstituted + 24 UDPglucose <=> Anteisoheptadecanoyllipoteichoic acid (n=24), linked, glucose substituted + 24 proton + 24 UDP  (cytoplasm)
   MetaNetX MNXR80538

45. Anteisoheptadecanoyl-lipoteichoic acid synthesis n=24 unlinked D-alanine substituted
   Anteisoheptadecanoyllipoteichoic acid (n=24), linked, unsubstituted + 24 D-alanine + 24 ATP => Anteisoheptadecanoyllipoteichoic acid (n=24), linked, D-alanine substituted + 24 AMP + 24 Water + 24 Diphosphate  (cytoplasm)
   Genes: BUA56_RS00605
   MetaNetX MNXR28777

46. anteisoheptadecanoyl-lipoteichoic acid synthesis (n=24), linked, N-acetylglucosamine substituted, EC 2.7.8.-
   Anteisoheptadecanoyllipoteichoic acid (n=24), linked, unsubstituted + 24 UDP-N-acetyl-alpha-D-glucosamine(2-) <=> Anteisoheptadecanoyllipoteichoic acid (n=24), linked, N-acetyl-D-glucosamine + 24 proton + 24 UDP  (cytoplasm)
   MetaNetX MNXR67458

47. isotetradecanoyl-lipoteichoic acid synthesis (n=24), linked, unsubstituted, EC 2.7.8.12
   24 CDPglycerol + Diglucosyl-1,2 diisotetradecanoylglycerol <=> 24 CMP + 24 proton + Isotetradecanoyllipoteichoic acid (n=24), linked, unsubstituted  (cytoplasm)
   Genes: BUA56_RS16415
   MetaNetX MNXR28751

48. Isotetradecanoyl-lipoteichoic acid synthesis n=24 unlinked D-alanine substituted
   24 D-alanine + 24 ATP + Isotetradecanoyllipoteichoic acid (n=24), linked, unsubstituted => 24 AMP + 24 Water + Isotetradecanoyllipoteichoic acid (n=24), linked, D-alanine substituted + 24 Diphosphate  (cytoplasm)
   Genes: BUA56_RS00605
   MetaNetX MNXR28778

49. isopentadecanoyl-lipoteichoic acid synthesis (n=24), linked, unsubstituted, EC 2.7.8.12
   24 CDPglycerol + Diglucosyl-1,2 diisopentadecanoylglycerol <=> 24 CMP + 24 proton + Isopentadecanoyllipoteichoic acid (n=24), linked, unsubstituted  (cytoplasm)
   Genes: BUA56_RS16415
   MetaNetX MNXR28752

50. Isopentadecanoyl-lipoteichoic acid synthesis n=24 unlinked D-alanine substituted
   24 D-alanine + 24 ATP + Isopentadecanoyllipoteichoic acid (n=24), linked, unsubstituted => 24 AMP + 24 Water + Isopentadecanoyllipoteichoic acid (n=24), linked, D-alanine substituted + 24 Diphosphate  (cytoplasm)
   Genes: BUA56_RS00605
   MetaNetX MNXR28779

51. isohexadecanoyl-lipoteichoic acid synthesis (n=24), linked, unsubstituted, EC 2.7.8.12
   24 CDPglycerol + Diglucosyl-1,2 diisohexadecanoylglycerol <=> 24 CMP + 24 proton + Isohexadecanoyllipoteichoic acid (n=24), linked, unsubstituted  (cytoplasm)
   Genes: BUA56_RS16415
   MetaNetX MNXR28754

52. Isohexadecanoyl-lipoteichoic acid synthesis n=24 unlinked D-alanine substituted
   24 D-alanine + 24 ATP + Isohexadecanoyllipoteichoic acid (n=24), linked, unsubstituted => 24 AMP + 24 Water + Isohexadecanoyllipoteichoic acid (n=24), linked, D-alanine substituted + 24 Diphosphate  (cytoplasm)
   Genes: BUA56_RS00605
   MetaNetX MNXR28781

53. UDP-N-acetylenolpyruvoylglucosamine reductase, EC 1.1.1.158
   proton + Nicotinamide adenine dinucleotide phosphate - reduced + UDP-N-acetyl-3-O-(1-carboxyvinyl)-D-glucosamine => Nicotinamide adenine dinucleotide phosphate + UDP-N-acetylmuramate  (cytoplasm)
   Genes: BUA56_RS04225
   MetaNetX MNXR55988

54. UDP-N-acetylmuramoyl-L-alanine synthetase, EC 6.3.2.8
   L-alanine + ATP + UDP-N-acetylmuramate => ADP + proton + hydrogenphosphate + UDP-N-acetylmuramoyl-L-alanine  (cytoplasm)
   Genes: BUA56_RS19635
   MetaNetX MNXR55986

55. UDP-N-acetylmuramoyl-L-alanyl-D-glutamate synthetase, EC 6.3.2.9
   ATP + D-Glutamate + UDP-N-acetylmuramoyl-L-alanine => ADP + proton + hydrogenphosphate + UDP-N-acetylmuramoyl-L-alanyl-D-glutamate  (cytoplasm)
   Genes: BUA56_RS00735
   MetaNetX MNXR5205

56. UDP-N-acetylmuramoyl-L-alanyl-D-glutamyl-meso-2,6-diaminopimelate synthetase, EC 6.3.2.13
   meso-2,6-Diaminoheptanedioate + ATP + UDP-N-acetylmuramoyl-L-alanyl-D-glutamate => ADP + proton + hydrogenphosphate + UDP-N-acetylmuramoyl-L-alanyl-D-gamma-glutamyl-meso-2,6-diaminopimelate  (cytoplasm)
   Genes: BUA56_RS00835
   MetaNetX MNXR5186

57. UDP-N-acetylmuramoyl-L-alanyl-D-glutamyl-meso-2,6-diaminopimeloyl-D-alanyl-D-alanine synthetase, EC 6.3.2.15
   D-Alanyl-D-alanine + ATP + UDP-N-acetylmuramoyl-L-alanyl-D-gamma-glutamyl-meso-2,6-diaminopimelate => ADP + proton + hydrogenphosphate + UDP-N-acetylmuramoyl-L-alanyl-D-glutamyl-meso-2,6-diaminopimeloyl-D-alanyl-D-alanine  (cytoplasm)
   MetaNetX MNXR5251

58. Undecaprenyl diphosphate synthase, EC 2.5.1.31
   Farnesyl diphosphate + 8 Isopentenyl diphosphate => 8 Diphosphate + Undecaprenyl diphosphate  (cytoplasm)
   Genes: BUA56_RS01105
   MetaNetX MNXR55990

59. URFGTT, EC 2.1.1.-
   2-Octaprenyl-6-methoxy-1,4-benzoquinone + S-Adenosyl-L-methionine => 2-Octaprenyl-3-methyl-6-methoxy-1,4-benzoquinone + S-Adenosyl-L-homocysteine + proton  (cytoplasm)
   Genes: BUA56_RS14660
   MetaNetX MNXR56039

Genes: BUA56_RS00620, BUA56_RS00605, BUA56_RS00610, BUA56_RS00615, BUA56_RS16415, BUA56_RS05880, BUA56_RS05875, BUA56_RS14560, BUA56_RS10900, BUA56_RS14450, BUA56_RS12340, BUA56_RS00740, BUA56_RS21025, BUA56_RS20845, BUA56_RS17525, BUA56_RS11105, BUA56_RS16800, BUA56_RS16345, BUA56_RS16340, BUA56_RS16335, BUA56_RS00835, BUA56_RS08175, BUA56_RS00735, BUA56_RS19635, BUA56_RS04225, BUA56_RS00920, BUA56_RS13855, BUA56_RS01105, BUA56_RS14660

Subsystem: Cell wall biosynthesis